Organism: Daucus carota
Source: MapMan bin assignment (PLAZA 5.0)

Isopentenyl phosphate kinase (1):
DCAR_030987

Mono-/sesquiterpene-/diterpene synthase (22):
DCAR_002829, DCAR_002830, DCAR_002831, DCAR_004091, DCAR_012536, DCAR_012537, DCAR_012538, DCAR_012963, DCAR_013294, DCAR_013297, DCAR_013298, DCAR_013310, DCAR_016021, DCAR_017536, DCAR_018214, DCAR_023152, DCAR_024752, DCAR_024753, DCAR_024754, DCAR_027915, DCAR_028138, DCAR_031915

Triterpenoid synthase (2):
DCAR_027840, DCAR_031237

MapMan bin: Secondary metabolism > terpenoids > terpene biosynthesis
Identifier: 9.1.4
Parent bin: Secondary metabolism > terpenoids
Child terms with annotated genes: Secondary metabolism > terpenoids > terpene biosynthesis > isopentenyl phosphate kinase (1); Secondary metabolism > terpenoids > terpene biosynthesis > mono-/sesquiterpene-/diterpene synthase (22); Secondary metabolism > terpenoids > terpene biosynthesis > triterpenoid synthase (2)
